UDP-N-acetyl-alpha-D-glucosamine biosynthesis in Pontixanthobacter aestiaquae

Class: Nucleotide-sugar biosynthesis. Proteins placed by automatic annotation (unreviewed entries).

Sub-pathway: UDP-N-acetyl-alpha-D-glucosamine from N-acetyl-alpha-D-glucosamine 1-phosphate
Step 1 of 1: UDP-N-acetylglucosamine diphosphorylase (EC 2.7.7.23); glucosamine-1-phosphate N-acetyltransferase (EC 2.3.1.157). Genes: glmU (GRI35_12065, A0A844ZAJ9)
  N-acetyl-alpha-D-glucosamine 1-phosphate + UTP + H(+) = UDP-N-acetyl-alpha-D-glucosamine + diphosphate [RHEA:13509]
  alpha-D-glucosamine 1-phosphate + acetyl-CoA = N-acetyl-alpha-D-glucosamine 1-phosphate + CoA + H(+) [RHEA:13725]
